D-Glutamine and D-glutamate metabolism in Pseudovibrio sp. (strain FO-BEG1)
Subsystem of Path2Models BMID000000140800, a genome-scale metabolic model of Pseudovibrio sp. (strain FO-BEG1). It holds 6 reactions and 12 genes.
The model assigns no subsystems; reactions are grouped by the KEGG pathway of their KEGG reaction, so a group may be only a fragment of its pathway. Arrows are two-way because the pipeline did not curate directions.

1. UDP-N-acetylmuramoyl-L-alanine:D-glutamate ligase(ADP-forming) (MNXR5205_i), EC 6.3.2.9
   H(+) + ADP + phosphate + UDP-N-acetylmuramoyl-L-alanyl-D-glutamate(4-) <=> UDP-N-acetylmuramoyl-L-alaninate(3-) + ATP + D-glutamate  (intracellular)
   Genes: PSE_4274

2. glutamate racemase (MNXR31606_i), EC 5.1.1.3
   L-glutamate <=> D-glutamate  (intracellular)
   Genes: PSE_4060

3. UDP-N-acetylmuramate:L-alanine ligase (ADP-forming) (MNXR55986_i), EC 6.3.2.8
   H(+) + UDP-N-acetylmuramoyl-L-alaninate(3-) + ADP + phosphate <=> ATP + L-alanine zwitterion + UDP-N-acetyl-alpha-D-muramate  (intracellular)
   Genes: PSE_4271

4. L-Glutamine amidohydrolase (MNXR32746_i), EC 1.4.1.13, 1.4.7.1, 3.5.1.2, 3.5.1.38, 4.3.3.6, 6.3.5.4, 6.3.5.5
   H2O + L-glutamine zwitterion <=> NH4(+) + L-glutamate  (intracellular)
   Genes: PSE_1242 or PSE_3459 or PSE_3658 or PSE_4206 or PSE_p0346

5. L-glutamate:NAD+ oxidoreductase (deaminating) (MNXR32818_i), EC 1.4.1.2, 1.4.1.3, 1.4.1.4
   H2O + NAD(+) + L-glutamate <=> H(+) + NADH(2-) + NH4(+) + 2-oxoglutarate  (intracellular)
   Genes: PSE_0548 or PSE_4381 or PSE_4789 or PSE_4790

6. L-Glutamate:NADP+ oxidoreductase (deaminating) (MNXR33333_i), EC 1.4.1.13, 1.4.1.2, 1.4.1.3, 1.4.1.4
   H2O + NADP(+) + L-glutamate <=> H(+) + NH4(+) + 2-oxoglutarate + NADPH  (intracellular)
   Genes: PSE_0548 or PSE_4381 or PSE_4789 or PSE_4790